LPS lipid A biosynthesis in Peptostreptococcus anaerobius 653-L

Class: Bacterial outer membrane biogenesis. Proteins placed by automatic annotation (unreviewed entries).

Member: UDP-N-acetylglucosamine diphosphorylase (EC 2.7.7.23); glucosamine-1-phosphate N-acetyltransferase (EC 2.3.1.157). Genes: glmU (HMPREF0631_0318, D3MSK8)
  N-acetyl-alpha-D-glucosamine 1-phosphate + UTP + H(+) = UDP-N-acetyl-alpha-D-glucosamine + diphosphate [RHEA:13509]
  alpha-D-glucosamine 1-phosphate + acetyl-CoA = N-acetyl-alpha-D-glucosamine 1-phosphate + CoA + H(+) [RHEA:13725]
